UMP biosynthesis via salvage pathway in Rhodococcus (subgen. Prescottella) agglutinans

Class: Pyrimidine metabolism. Proteins placed by automatic annotation (unreviewed entries).

Sub-pathway: UMP from uracil
Step 1 of 1: uracil phosphoribosyltransferase (EC 2.4.2.9). Genes: upp (EGT67_03295, A0A3S3AJD3)
  UMP + diphosphate = 5-phospho-alpha-D-ribose 1-diphosphate + uracil [RHEA:13017]
